Vancomycin resistance - Dermabacter hominis
KEGG pathway dhm01502
Organism: Dermabacter hominis (Prokaryotes > Bacteria > Actinomycetota > Dermabacter)
The steps and any description are KEGG's general ones. This genome's genes are matched to them by orthology.
Class: Human Diseases > Drug resistance: antimicrobial

## Genes
- CYJ49_010070: D-alanine--D-alanine ligase family protein [K01921; EC 6.3.2.4]
- alr (CYJ49_003105): alanine racemase [K01775; EC 5.1.1.1]
- murF (CYJ49_008625): UDP-N-acetylmuramoyl-tripeptide--D-alanyl-D-alanine ligase [K01929; EC 6.3.2.10]
- mraY (CYJ49_008630): phospho-N-acetylmuramoyl-pentapeptide-transferase [K01000; EC 2.7.8.13]
- CYJ49_008645: UDP-N-acetylglucosamine--N-acetylmuramyl-(pentapeptide) pyrophosphoryl-undecaprenol N-acetylglucosamine transferase [K02563; EC 2.4.1.227]
